CTP biosynthesis via de novo pathway in Halostreptopolyspora alba

Class: Pyrimidine metabolism. Proteins placed by automatic annotation (unreviewed entries).

Sub-pathway: UDP from UMP (UMPK route)
Step 1 of 1: UMP kinase (EC 2.7.4.22). Genes: pyrH (EFW17_10650, A0A3N0EA80)
  UMP + ATP = UDP + ADP [RHEA:24400]

Sub-pathway: CTP from UDP
Step 2 of 2: CTP synthase (glutamine hydrolyzing) (EC 6.3.4.2). Genes: pyrG (EFW17_04865, A0A3N0EF79)
  UTP + L-glutamine + ATP + H2O = CTP + L-glutamate + ADP + phosphate + 2 H(+) [RHEA:26426]
  UTP + NH4(+) + ATP = CTP + ADP + phosphate + 2 H(+) [RHEA:16597]
  L-glutamine + H2O = L-glutamate + NH4(+) [RHEA:15889]
